FAD biosynthesis in Halalkalibacter krulwichiae

Class: Cofactor biosynthesis. Proteins placed by automatic annotation (unreviewed entries).

Sub-pathway: FAD from FMN
Step 1 of 1: FAD synthase (EC 2.7.7.2). Genes: ribF_1 (BkAM31D_08360, A0A1X9MHF9)
  FMN + ATP + H(+) = FAD + diphosphate [RHEA:17237]
Step 1 of 1: FAD synthase (EC 2.7.7.2); riboflavin kinase (EC 2.7.1.26). Genes: ribF_2 (BkAM31D_14545, A0A1X9MC28)
  FMN + ATP + H(+) = FAD + diphosphate [RHEA:17237]
  riboflavin + ATP = FMN + ADP + H(+) [RHEA:14357]
